Pathway: Terpenoid backbone biosynthesis - Kovacikia minuta
KEGG pathway kov00900
Organism: Kovacikia minuta (Prokaryotes > Bacteria > Cyanobacteriota > Kovacikia)
Projected from a reference pathway through KEGG orthologs, so not all of it need apply to this organism.
Class: Metabolism > Metabolism of terpenoids and polyketides

C10-C20 isoprenoid biosynthesis, bacteria (module M00364, complete in this genome)
(1) Dimethylallyl diphosphate + Isopentenyl diphosphate => Geranyl diphosphate. Dimethylallyl diphosphate + Isopentenyl diphosphate <=> Diphosphate + Geranyl diphosphate (R01658, EC 2.5.1.1). Catalysed by geranylgeranyl diphosphate synthase, type II: K9N68_00415.
(2) Geranyl diphosphate + Isopentenyl diphosphate => trans,trans-Farnesyl diphosphate. Geranyl diphosphate + Isopentenyl diphosphate <=> Diphosphate + trans,trans-Farnesyl diphosphate (R02003, EC 2.5.1.10). Catalysed by geranylgeranyl diphosphate synthase, type II: K9N68_00415.
(3) trans,trans-Farnesyl diphosphate + Isopentenyl diphosphate => Geranylgeranyl diphosphate. trans,trans-Farnesyl diphosphate + Isopentenyl diphosphate <=> Diphosphate + Geranylgeranyl diphosphate (R02061, EC 2.5.1.29). Catalysed by geranylgeranyl diphosphate synthase, type II: K9N68_00415.

C5 isoprenoid biosynthesis, non-mevalonate pathway (module M00096, partly present)
(1) D-Glyceraldehyde 3-phosphate + Pyruvate <=> 1-Deoxy-D-xylulose 5-phosphate. Pyruvate + D-Glyceraldehyde 3-phosphate <=> 1-Deoxy-D-xylulose 5-phosphate + CO2 (R05636, EC 2.2.1.7). Catalysed by 1-deoxy-D-xylulose-5-phosphate synthase: dxs (K9N68_21585).
(2) 1-Deoxy-D-xylulose 5-phosphate => 2-C-Methyl-D-erythritol 4-phosphate. Reaction R05688. No gene is listed for this step.
(3) 2-C-Methyl-D-erythritol 4-phosphate => 4-(Cytidine 5'-diphospho)-2-C-methyl-D-erythritol. 2-C-Methyl-D-erythritol 4-phosphate + CTP <=> 4-(Cytidine 5'-diphospho)-2-C-methyl-D-erythritol + Diphosphate (R05633, EC 2.7.7.60). Catalysed by 2-C-methyl-D-erythritol 4-phosphate cytidylyltransferase: ispD (K9N68_05000).
(4) 4-(Cytidine 5'-diphospho)-2-C-methyl-D-erythritol => 2-Phospho-4-(cytidine 5'-diphospho)-2-C-methyl-D-erythritol. 4-(Cytidine 5'-diphospho)-2-C-methyl-D-erythritol + ATP <=> 2-Phospho-4-(cytidine 5'-diphospho)-2-C-methyl-D-erythritol + ADP (R05634, EC 2.7.1.148). Catalysed by 4-diphosphocytidyl-2-C-methyl-D-erythritol kinase: ispE (K9N68_33885).
(5) 2-Phospho-4-(cytidine 5'-diphospho)-2-C-methyl-D-erythritol => 2-C-Methyl-D-erythritol 2,4-cyclodiphosphate. 2-Phospho-4-(cytidine 5'-diphospho)-2-C-methyl-D-erythritol <=> 2-C-Methyl-D-erythritol 2,4-cyclodiphosphate + CMP (R05637, EC 4.6.1.12). Catalysed by 2-C-methyl-D-erythritol 2,4-cyclodiphosphate synthase: ispF (K9N68_28925).
(6) 2-C-Methyl-D-erythritol 2,4-cyclodiphosphate => 1-Hydroxy-2-methyl-2-butenyl 4-diphosphate. 2-C-Methyl-D-erythritol 2,4-cyclodiphosphate + 2 Reduced ferredoxin <=> 1-Hydroxy-2-methyl-2-butenyl 4-diphosphate + H2O + 2 Oxidized ferredoxin (R08689, EC 1.17.7.1). Catalysed by (E)-4-hydroxy-3-methylbut-2-enyl-diphosphate synthase: ispG (K9N68_00925). Alternatively: 1-Hydroxy-2-methyl-2-butenyl 4-diphosphate + H2O + Oxidized flavodoxin <=> 2-C-Methyl-D-erythritol 2,4-cyclodiphosphate + Reduced flavodoxin (R10859, EC 1.17.7.3). Catalysed by (E)-4-hydroxy-3-methylbut-2-enyl-diphosphate synthase: ispG.
(7) 1-Hydroxy-2-methyl-2-butenyl 4-diphosphate => Isopentenyl diphosphate. 1-Hydroxy-2-methyl-2-butenyl 4-diphosphate + 2 Reduced ferredoxin + 2 H+ <=> Isopentenyl diphosphate + 2 Oxidized ferredoxin + H2O (R05884, EC 1.17.7.4). Catalysed by 4-hydroxy-3-methylbut-2-en-1-yl diphosphate reductase: K9N68_22675.
(8) Isopentenyl diphosphate <=> Dimethylallyl diphosphate (R01123, EC 5.3.3.2). Catalysed by isopentenyl-diphosphate Delta-isomerase: fni (K9N68_28540).

Further reactions
- trans-Anhydromevalonate 5-phosphate => Isopentenyl phosphate. trans-Anhydromevalonate 5-phosphate <=> Isopentenyl phosphate + CO2 (R12895, EC 4.1.1.126). Catalysed by flavin prenyltransferase: K9N68_07605.
- 1-Hydroxy-2-methyl-2-butenyl 4-diphosphate => Dimethylallyl diphosphate. Dimethylallyl diphosphate + 2 Oxidized ferredoxin + H2O <=> 1-Hydroxy-2-methyl-2-butenyl 4-diphosphate + 2 Reduced ferredoxin + 2 H+ (R08210, EC 1.17.7.4). Catalysed by 4-hydroxy-3-methylbut-2-en-1-yl diphosphate reductase: K9N68_22675.
- Geranyl diphosphate => all-trans-Nonaprenyl diphosphate. Geranyl diphosphate + 7 Isopentenyl diphosphate <=> all-trans-Nonaprenyl diphosphate + 7 Diphosphate (R09250, EC 2.5.1.84). Catalysed by all-trans-nonaprenyl-diphosphate synthase: sds (K9N68_31025).
- trans,trans-Farnesyl diphosphate => di-trans,poly-cis-Undecaprenyl diphosphate. trans,trans-Farnesyl diphosphate + 8 Isopentenyl diphosphate <=> di-trans,poly-cis-Undecaprenyl diphosphate + 8 Diphosphate (R06447, EC 2.5.1.31). Catalysed by undecaprenyl diphosphate synthase: K9N68_01485, K9N68_02050.
- Geranylgeranyl diphosphate => Phytyl diphosphate. Geranylgeranyl diphosphate + 3 H+ + 3 NADPH <=> Phytyl diphosphate + 3 NADP+ (R02063, EC 1.3.1.83). Catalysed by geranylgeranyl diphosphate/geranylgeranyl-bacteriochlorophyllide a reductase: chlP (K9N68_30930).
- Geranylgeranyl diphosphate => all-trans-Nonaprenyl diphosphate. Geranylgeranyl diphosphate + 5 Isopentenyl diphosphate <=> all-trans-Nonaprenyl diphosphate + 5 Diphosphate (R09251, EC 2.5.1.85). Catalysed by all-trans-nonaprenyl-diphosphate synthase: sds.

Modules complete in this genome
- C10-C20 isoprenoid biosynthesis, bacteria (M00364)
